Organism: Nocardia tenerifensis. Proteins placed by automatic annotation (unreviewed entries).

Member: coproporphyrinogen III oxidase (coproporphyrin-forming) (EC 1.3.3.15). Genes: DFR70_12558 (A0A318JTF8)
  coproporphyrinogen III + 3 O2 = coproporphyrin III + 3 H2O2 [RHEA:43436]
Member: coproporphyrin ferrochelatase (EC 4.99.1.9). Genes: cpfC (DFR70_11233, A0A318K6H1)
  Fe-coproporphyrin III + 2 H(+) = coproporphyrin III + Fe(2+) [RHEA:49572]

Pathway: protoheme biosynthesis (porphyrin-containing compound metabolism) in Nocardia tenerifensis.
